Organism: Spirodela polyrhiza
Source: MapMan bin assignment (MapMan store resource 545)

Mitochondrial protease complexes (3):
spipo8g0045800, spipo2g0022000, spipo6g0072600

Plastidial protease complexes (5):
spipo11g0035500, spipo11g0039000, spipo17g0026100, spipo1g0081400, spipo23g0005700

MapMan bin: Protein homeostasis > proteolysis > metallopeptidase activities > FtsH endopeptidase activities
Identifier: 19.4.5.8
Parent bin: Protein homeostasis > proteolysis > metallopeptidase activities
Child terms with annotated genes: Protein homeostasis > proteolysis > metallopeptidase activities > FtsH endopeptidase activities > FtsH mitochondrial protease complexes (3); Protein homeostasis > proteolysis > metallopeptidase activities > FtsH endopeptidase activities > FtsH plastidial protease complexes (5)
